Glycine, serine and threonine metabolism in uncultured Gardnerella sp.
Subsystem of 293424.8 (emmamglass/bacterialvaginosis_interactions), a genome-scale metabolic model of uncultured Gardnerella sp.. It holds 11 reactions and 10 genes.
The model file names no subsystems; reactions are grouped by the subsystem or pathway that their identifiers have in BiGG, VMH, KEGG or MetaCyc, so a group may be only a fragment of its pathway.
Identifiers like gvg:HMPREF0421_20042 are KEGG genes, often of other species, which seem to stand in for this genome's matching genes.

- ATP + L-Aspartate ⇌ ADP + 4-Phospho-L-aspartate in the cytosol. Aspartate Kinase (EC 2.7.2.4), encoded by gvg:HMPREF0421_20042 or blo:BL0493.
- 4-Phospho-L-aspartate + NADPH + H+ ⇌ L-Aspartate4-semialdehyde + NADP + Phosphate in the cytosol. Aspartate-Semialdehyde Dehydrogenase (EC 1.2.1.11), encoded by kci:CKCE_0405 or gva:HMPREF0424_0130.
- NAD + L-Homoserine ⇌ NADH + H+ + L-Aspartate4-semialdehyde in the cytosol. Homoserine Dehydrogenase (EC 1.1.1.3), encoded by gva:HMPREF0424_1231.
- NADP + L-Homoserine ⇌ NADPH + H+ + L-Aspartate4-semialdehyde in the cytosol. Homoserine Dehydrogenase (EC 1.1.1.3), encoded by gva:HMPREF0424_1231.
- L-Homoserine + ATP → O-Phospho-L-homoserine + ADP + H+ in the cytosol. ATP:L-homoserine O-phosphotransferase (EC 2.7.1.39), encoded by gvg:HMPREF0421_20316.
- H2O + O-Phospho-L-homoserine → L-Threonine + Phosphate in the cytosol. O-Phospho-L-homoserine phospho-lyase (adding water) (EC 4.2.3.1, 4.2.99.2), encoded by gva:HMPREF0424_1019.
- phosphoserine + H2O → Phosphate + L-Serine in the cytosol. L-O-Phosphoserine phosphohydrolase (EC 3.1.3.3), encoded by gvh:HMPREF9231_0776.
- L-Serine + Tetrahydrofolate ⇌ H2O + Glycine + 5-10-Methylenetetrahydrofolate in the cytosol. 5,10-Methylenetetrahydrofolate:glycine hydroxymethyltransferase (EC 2.1.2.1), encoded by emt:CPZ25_004365.
- L-Serine → NH3 + Pyruvate in the cytosol. L-Serine Ammonia-Lyase (EC 4.2.1.13, 4.3.1.17, 4.3.1.19), encoded by gva:HMPREF0424_0569.
- L-Serine + CDP-diacylglycerol ⇌ CMP + H+ + ps_BS in the cytosol. Cdp-Diacylglycerol:L-Serine 3-Phosphatidyltransferase (EC 2.7.8.8), no gene assigned.
- L-Serine + Indoleglycerol phosphate ⇌ L-Tryptophan + H2O + Glyceraldehyde3-phosphate in the cytosol. L-Serine Hydro-Lyase [Adding 1-C-(Indol-3-Yl)Glycerol 3-Phosphate; L-Tryptophan And Glyceraldehyde-3-Phosphate-Forming] (EC 4.2.1.20), no gene assigned.

Genes: kci:CKCE_0405, gva:HMPREF0424_0130, gvg:HMPREF0421_20042, blo:BL0493, gvg:HMPREF0421_20316, gvh:HMPREF9231_0776, emt:CPZ25_004365, gva:HMPREF0424_0569, gva:HMPREF0424_1019, gva:HMPREF0424_1231